A KEGG organism pathway
Organism: Legionella geestiana (Prokaryotes > Bacteria > other Gammaproteobacteria > Legionella)
Projected from a reference pathway through KEGG orthologs, so not all of it need apply to this organism.

Genes
  recJ (E4T54_00090): single-stranded-DNA-specific exonuclease RecJ [K07462; EC 3.1.-.-]
  ssb (E4T54_04815): single-stranded DNA-binding protein [K03111]
  ssb (E4T54_09475): single-stranded DNA-binding protein [K03111]
  recF (E4T54_05925): DNA replication/repair protein RecF [K03629]
  E4T54_10900: DNA repair protein RecO [K03584]
  recR (E4T54_04020): recombination protein RecR [K06187]
  recA (E4T54_08045): recombinase RecA [K03553]
  polA (E4T54_06315): DNA polymerase I [K02335; EC 2.7.7.7]
  ruvA (E4T54_01955): Holliday junction branch migration protein RuvA [K03550]
  ruvB (E4T54_01340): Holliday junction branch migration DNA helicase RuvB [K03551; EC 5.6.2.4]
  ruvC (E4T54_01960): crossover junction endodeoxyribonuclease RuvC [K01159; EC 3.1.21.10]
  E4T54_09500: AAA family ATPase [K03655; EC 5.6.2.4]
  recG (E4T54_09995): ATP-dependent DNA helicase RecG [K03655; EC 5.6.2.4]
  dnaE (E4T54_00350): DNA polymerase III subunit alpha [K02337; EC 2.7.7.7]
  E4T54_05930: DNA polymerase III subunit beta [K02338; EC 2.7.7.7]
  dnaX (E4T54_04010): DNA polymerase III subunit gamma/tau [K02343; EC 2.7.7.7]
  holA (E4T54_02025): DNA polymerase III subunit delta [K02340; EC 2.7.7.7]
  E4T54_11520: hypothetical protein [K02341; EC 2.7.7.7]
  dnaQ (E4T54_01765): DNA polymerase III subunit epsilon [K02342; EC 2.7.7.7]
  E4T54_02470: hypothetical protein [K02342; EC 2.7.7.7]
  E4T54_10920: DNA polymerase III subunit chi [K02339; EC 2.7.7.7]
  E4T54_06410: primosomal protein N' [K04066; EC 5.6.2.4]

The pathway described above: Homologous recombination - Legionella geestiana
KEGG pathway lgt03440
Class: Genetic Information Processing > Replication and repair

Homologous recombination (HR) is essential for the accurate repair of DNA double-strand breaks (DSBs), potentially lethal lesions. HR takes place in the late S-G2 phase of the cell cycle and involves the generation of a single-stranded region of DNA, followed by strand invasion, formation of a Holliday junction, DNA synthesis using the intact strand as a template, branch migration and resolution. It is investigated that RecA/Rad51 family proteins play a central role. The breast cancer susceptibility protein Brca2 and the RecQ helicase BLM (Bloom syndrome mutated) are tumor suppressors that maintain genome integrity, at least in part, through HR.
